# Taurine and hypotaurine metabolism - Bradyrhizobium pachyrhizi
KEGG pathway bpah00430
Organism: Bradyrhizobium pachyrhizi (Prokaryotes > Bacteria > Alphaproteobacteria > Bradyrhizobium)
Genes are placed on KEGG's reference pathway by orthology. The organism may not use every step.
Class: Metabolism > Metabolism of other amino acids

Reactions
- Acetyl phosphate <=> Acetate. ATP + Acetate <=> ADP + Acetyl phosphate (R00315, EC 2.7.2.1). Catalysed by acetate kinase: QA639_23075.
- L-Glutamate => 2-Oxoglutarate. L-Glutamate + NAD+ + H2O <=> 2-Oxoglutarate + Ammonia + NADH + H+ (R00243, EC 1.4.1.2). Catalysed by glutamate dehydrogenase: QA639_41465.
- Taurine => 5-L-Glutamyl-taurine. (5-L-Glutamyl)-peptide + Taurine <=> Peptide + 5-L-Glutamyl-taurine (R01687, EC 2.3.2.2). Catalysed by gamma-glutamyltranspeptidase / glutathione hydrolase: ggt (QA639_29255), QA639_32785, ggt (QA639_00335), ggt (QA639_01345), QA639_10110, ggt (QA639_10870), QA639_14825, QA639_17230, ggt (QA639_18000), ggt (QA639_18520).
- L-Alanine <=> Pyruvate. L-Alanine + NAD+ + H2O <=> Pyruvate + Ammonia + NADH + H+ (R00396, EC 1.4.1.1). Catalysed by alanine dehydrogenase: ald (QA639_35025), ald (QA639_10620).
